A KEGG organism pathway
Organism: Staphylococcus pseudintermedius HKU10-03 (Prokaryotes > Bacteria > Bacilli > Staphylococcus)
Derived from the reference map by orthology, which does not show that the pathway is active here.

Reactions
  3-Hydroxyanthranilate => Cinnavalininate. 2 3-Hydroxyanthranilate + 4 Oxygen <=> Cinnavalininate + 2 Superoxide + 2 Hydrogen peroxide + 2 H+ (R02670, EC 1.11.1.6). Catalysed by catalase: SPSINT_0038, SPSINT_2321.
  Indole-3-acetaldehyde => Indole-3-acetate. Indole-3-acetaldehyde + NAD+ + H2O <=> Indole-3-acetate + NADH + H+ (R02678, EC 1.2.1.3). Catalysed by aldehyde dehydrogenase (NAD+): SPSINT_1785, SPSINT_2083.
  2-Oxoadipate => Glutaryl-CoA. 2-Oxoadipate + CoA + NAD+ <=> Glutaryl-CoA + CO2 + NADH + H+ (R01933, EC 1.2.1.-). Catalysed by dihydrolipoyl dehydrogenase: SPSINT_0805, SPSINT_1212; 2-oxoglutarate dehydrogenase E2 component (dihydrolipoamide succinyltransferase): SPSINT_1125.
  Glutaryl-CoA => Crotonoyl-CoA. Glutaryl-CoA + Electron-transferring flavoprotein <=> Crotonoyl-CoA + Reduced electron-transferring flavoprotein + CO2 (R02488, EC 1.3.8.6). Catalysed by glutaryl-CoA dehydrogenase: SPSINT_2292.
  Acetoacetyl-CoA => Acetyl-CoA. 2 Acetyl-CoA <=> CoA + Acetoacetyl-CoA (R00238, EC 2.3.1.9). Catalysed by acetyl-CoA C-acetyltransferase: SPSINT_0260.
  5-Hydroxyindoleacetaldehyde => 5-Hydroxyindoleacetate. 5-Hydroxyindoleacetaldehyde + NAD+ + H2O <=> 5-Hydroxyindoleacetate + H+ + NADH (R04903, EC 1.2.1.3). Catalysed by aldehyde dehydrogenase (NAD+): SPSINT_1785, SPSINT_2083.

The pathway described above: Tryptophan metabolism - Staphylococcus pseudintermedius HKU10-03
KEGG pathway ssd00380
Class: Metabolism > Amino acid metabolism
